Organism: Chlamydomonas reinhardtii
Source: MapMan bin assignment (PLAZA 5.0)

Genes assigned to this bin (1):
- CHLRE_03g150950v5 (uncharacterized protein)

MapMan bin: Protein modification > glycosylation > N-linked glycosylation > DPMS dolichol-phosphate-mannose synthase complex > catalytic component DPMS1
Identifier: 18.1.1.2.1
Parent bin: Protein modification > glycosylation > N-linked glycosylation > DPMS dolichol-phosphate-mannose synthase complex
